Protoporphyrin-IX biosynthesis in Gilliamella intestini

Class: Porphyrin-containing compound metabolism. Proteins placed by automatic annotation (unreviewed entries).

Sub-pathway: 5-aminolevulinate from L-glutamyl-tRNA(Glu)
Step 1 of 2: glutamyl-tRNA reductase (EC 1.2.1.70). Genes: hemA (GA0061080_10075, A0A1C3ZWP2)
  (S)-4-amino-5-oxopentanoate + tRNA(Glu) + NADP(+) = L-glutamyl-tRNA(Glu) + NADPH + H(+) [RHEA:12344]
Step 2 of 2: glutamate-1-semialdehyde 2,1-aminomutase (EC 5.4.3.8). Genes: hemL (GA0061080_10217, A0A1C4BI64)
  (S)-4-amino-5-oxopentanoate = 5-aminolevulinate [RHEA:14265]

Sub-pathway: coproporphyrinogen-III from 5-aminolevulinate
Step 1 of 4: porphobilinogen synthase (EC 4.2.1.24). Genes: GA0061080_101233 (A0A1C4AMP0)
  2 5-aminolevulinate = porphobilinogen + 2 H2O + H(+) [RHEA:24064]
Step 2 of 4: hydroxymethylbilane synthase (EC 2.5.1.61). Genes: hemC (GA0061080_10315, A0A1C4C6N9)
  4 porphobilinogen + H2O = hydroxymethylbilane + 4 NH4(+) [RHEA:13185]
Step 3 of 4: uroporphyrinogen-III synthase (EC 4.2.1.75). Genes: GA0061080_10314 (A0A1C4C6L5)
  hydroxymethylbilane = uroporphyrinogen III + H2O [RHEA:18965]
Step 4 of 4: uroporphyrinogen decarboxylase (EC 4.1.1.37). Genes: hemE (GA0061080_100668, A0A1C3ZTJ7)
  uroporphyrinogen III + 4 H(+) = coproporphyrinogen III + 4 CO2 [RHEA:19865]

Sub-pathway: protoporphyrinogen-IX from coproporphyrinogen-III (AdoMet route)
Step 1 of 1: coproporphyrinogen dehydrogenase (EC 1.3.98.3). Genes: GA0061080_100225 (A0A1C3YXW2)
  coproporphyrinogen III + 2 S-adenosyl-L-methionine = protoporphyrinogen IX + 2 5'-deoxyadenosine + 2 L-methionine + 2 CO2 [RHEA:15425]

Sub-pathway: protoporphyrin-IX from protoporphyrinogen-IX
Step 1 of 1: protoporphyrinogen IX dehydrogenase (quinone) (EC 1.3.5.3). Genes: hemG (GA0061080_10724, A0A1C4DFV1)
  protoporphyrinogen IX + 3 a ubiquinone = protoporphyrin IX + 3 a ubiquinol [RHEA:63936]
  protoporphyrinogen IX + 3 a quinone = protoporphyrin IX + 3 a quinol [RHEA:65032]
  protoporphyrinogen IX + 3 a menaquinone = protoporphyrin IX + 3 a menaquinol [RHEA:27409]
